AGORA2 Bacteroides uniformis ERR1022412: Lysine metabolism
Organism: Bacteroides uniformis ERR1022412
5 reactions and 4 genes.

reaction | equation | compartment | EC | gene rule | PMID
26DAPLLAT: L,L-diaminopimelate aminotransferase | LL-2,6-Diaminoheptanedioate + 2-Oxoglutarate <=> L-glutamate + H2O + H+ + 2,3,4,5-Tetrahydrodipicolinate | cytosol | 2.6.1.83 | ERR1022412.contigs.RAST.CDS.300 | -
DAPE: diaminopimelate epimerase | LL-2,6-Diaminoheptanedioate <=> meso-2,6-Diaminoheptanedioate | cytosol | 5.1.1.7 | ERR1022412.contigs.RAST.CDS.301 | -
DAPDC: diaminopimelate decarboxylase | meso-2,6-Diaminoheptanedioate + H+ => CO2 + L-lysine | cytosol | 4.1.1.20 | ERR1022412.contigs.RAST.CDS.3260 | -
LYSAM: Lysine 2,3-aminomutase (EC 5.4.3.2) | L-lysine <=> (3S)-3,6-Diaminohexanoate | cytosol | 5.4.3.2 | ERR1022412.contigs.RAST.CDS.3538 | -
L2A6ODs: L-2-Amino-6-oxopimelate conversion to 2,3,4,5-Tetrahydrodipicolinate (spontaneous) | L-2-Amino-6-oxopimelate => H2O + H+ + 2,3,4,5-Tetrahydrodipicolinate | cytosol | - | - | -

Genes: ERR1022412.contigs.RAST.CDS.300, ERR1022412.contigs.RAST.CDS.3260, ERR1022412.contigs.RAST.CDS.301, ERR1022412.contigs.RAST.CDS.3538